EMBL GEMs Corynebacterium vitaeruminis DSM 20294: Redox Metabolism
Organism: Corynebacterium vitaeruminis DSM 20294
8 reactions and 10 genes.
The model file names no subsystems; reactions are grouped by the subsystem or pathway that their identifiers have in BiGG, VMH, KEGG or MetaCyc, so a group may be only a fragment of its pathway.

1. Aldehyde dehydrogenase  formaldehyde  NAD, EC 1.2.1.46
   Formaldehyde + H2O + Nicotinamide adenine dinucleotide -> Formate + 2 H+ + Nicotinamide adenine dinucleotide - reduced  (cytosol)
   Genes: WP_025251742.1 or WP_025252828.1 or WP_025253706.1

2. FORMCOAL
   ATP + Coenzyme A + Formate -> AMP + Formyl-CoA + Diphosphate  (cytosol)

3. Formyl coa hydrolase, EC 3.1.2.10
   Formyl-CoA + H2O -> Coenzyme A + Formate + H+  (cytosol)
   Genes: WP_081751642.1

4. BMNMSHS
   Mycothiol (reduced) + Bimane -> 2 H+ + Bimane conjugated mycothiol (mtb)  (cytosol)

5. Cys-1D-myo-inositol 2-deoxy-D-glucopyranoside synthase
   ATP + L-Cysteine + 1D-myo-inositol 2-deoxy-D-glucopyranoside -> AMP + 2 H+ + Diphosphate + Cys-1D-myo-inositol 2-deoxy-D-glucopyranoside  (cytosol)
   Genes: WP_025252836.1

6. CYTBD2
   2 H+ [cytosol] + Menaquinol 8 [cytosol] + 0.5 O2 [cytosol] -> H2O [cytosol] + Menaquinone 8 [cytosol] + 2 H+ [extracellular space]
   Genes: WP_025253920.1 and WP_025253921.1 and WP_025253922.1 and WP_038595603.1

7. MYCTR
   Nicotinamide adenine dinucleotide phosphate + 2 Mycothiol (reduced) <-> H+ + Nicotinamide adenine dinucleotide phosphate - reduced + Mycothiol (oxidized - dimer)  (cytosol)
   Genes: WP_025253069.1

8. MYCTR2
   Oxidized glutathione + 2 Mycothiol (reduced) <-> 2 Reduced glutathione + Mycothiol (oxidized - dimer)  (cytosol)
   Genes: WP_025253069.1

Genes: WP_025251742.1, WP_025252828.1, WP_025253706.1, WP_025252836.1, WP_025253920.1, WP_025253921.1, WP_025253922.1, WP_038595603.1, WP_081751642.1, WP_025253069.1